Acetyl-CoA biosynthesis in Clostridium frigidicarnis

Class: Metabolic intermediate biosynthesis. Proteins placed by automatic annotation (unreviewed entries).

Sub-pathway: acetyl-CoA from acetate
Step 1 of 2: acetate kinase (EC 2.7.2.1). Genes: ackA (SAMN04488528_102329, A0A1I0ZNN4)
  acetate + ATP = acetyl phosphate + ADP [RHEA:11352]
